Regulation of insulin secretion

Organism: Xenopus tropicalis
Source: Reactome R-XTR-422356; GO: regulation of insulin secretion (GO:0050796)

Inferred computationally, by protein orthology, from the curated human pathway; names of forms and residue numbers follow that pathway's proteins.

Parent pathway: Integration of energy metabolism
Sub-pathways:
- Glucagon-like Peptide-1 (GLP1) regulates insulin secretion
- Adrenaline,noradrenaline inhibits insulin secretion
- Free fatty acids regulate insulin secretion
- Acetylcholine regulates insulin secretion

References, PMID: 11815463, 18200017, 16556766, 16321791, 11078440

Steps (the source gives no order; links and order are inferred where one step's product is used by another):

Reaction 1: Transport of Extracellular Glucose to the Cytosol by GLUT1 and GLUT2
Inputs: Glc [extracellular region]
Outputs: Glc [cytosol]
Catalysed by: GLUT1,2 [plasma membrane], D-glucose transmembrane transporter activity
Where:
  Glc = D-glucopyranose
  GLUT1,2 = any of GLUT1 / SLC2A1 tetramer, GLUT2 / SLC2A2 tetramer
  GLUT1 / SLC2A1 tetramer = complex of 4 SLC2A1
  GLUT2 / SLC2A2 tetramer = complex of 4 SLC2A2
References, PMID: 9751501, 17380317, 8457197, 7589840, 8987985, 11780755, 7593639, 7929812, 8027028
Next: step 2

Reaction 2: KCNJ11 tetramer:ABCC8 tetramer binds 4xATP, closing the channel
Inputs: 4 ATP [cytosol] + KCNJ11 tetramer:ABCC8:Mg2+:ADP tetramer [plasma membrane]
Outputs: KCNJ11:ATP tetramer:ABCC8 tetramer [plasma membrane] + 4 Mg2+:ADP [cytosol]
Catalysed by: KCNJ11 tetramer:ABCC8:Mg2+:ADP tetramer [plasma membrane], ATP binding (active unit: ABCC8)
Positive regulators: RAPGEF4:cAMP Complex [plasma membrane] | RAPGEF3:cAMP complex [plasma membrane] | Glc [cytosol] | PRKACA [cytosol]
Inhibited by: Zn2+ [extracellular region]
Where:
  KCNJ11 tetramer:ABCC8:Mg2+:ADP tetramer = complex of 4 kcnj21, 4 ABCC8:Mg2+:ADP
  ABCC8:Mg2+:ADP = complex of ABCC8, Mg2+:ADP
  Mg2+:ADP = complex of Mg2+, ADP(3-)
  KCNJ11:ATP tetramer:ABCC8 tetramer = complex of 4 KCNJ11:ATP, 4 ABCC8
  KCNJ11:ATP = complex of kcnj21, ATP
  RAPGEF4:cAMP Complex = complex of 2 cAMP, RAPGEF4
  cAMP = 3',5'-cyclic AMP(1-)
  RAPGEF3:cAMP complex = complex of cAMP, RAPGEF3
References, PMID: 10868950, 17380317, 10194514, 20086079, 11078440, 18596924, 10866047, 18346985, 17021801, 16513675, 16556766, 10206966, 17919183, 19587354, 16332676

Reaction 3: SU drugs bind ABCC8 (in KCNJ11 tetramer:ABCC8:Mg2+:ADP tetramer)
Inputs: SU drugs [extracellular region] + KCNJ11 tetramer:ABCC8:Mg2+:ADP tetramer [plasma membrane]
Outputs: ABCC8:SU drugs [plasma membrane]
Where:
  SU drugs = any of tolbutamide, chlorpropamide, tolazamide, glipizide, gliclazide, glyburide, glimepiride
  tolbutamide = tolbutamide [Guide to Pharmacology:6848]
  chlorpropamide = chlorpropamide [Guide to Pharmacology:6801]
  tolazamide = tolazamide [Guide to Pharmacology:6847]
  glipizide = glipizide [Guide to Pharmacology:6821]
  gliclazide = gliclazide [PubChem Compound:3475]
  glyburide = glibenclamide [Guide to Pharmacology:2414]
  glimepiride = glimepiride [Guide to Pharmacology:6820]
  ABCC8:SU drugs = complex of SU drugs, KCNJ11 tetramer:ABCC8:Mg2+:ADP tetramer
References, PMID: 18220763, 13459201, 15305887, 6424440, 10526167, 11078469, 8675920, 6019353, 6435940, 10342826, 26517901, 27713388, 12475777, 30392544, 9350615, 17259518, 3923453, 9726229, 3517644

Reaction 4: Meglitinides bind ABCC8
Inputs: KCNJ11 tetramer:ABCC8:Mg2+:ADP tetramer [plasma membrane] + Meglitinides [extracellular region]
Outputs: ABCC8:Meglitinides [plasma membrane]
Where:
  Meglitinides = any of nateglinide, AGEE-623ZW, mitiglinide
  nateglinide = nateglinide [Guide to Pharmacology:6833]
  AGEE-623ZW = repaglinide [Guide to Pharmacology:6841]
  mitiglinide = mitiglinide [PubChem Compound:121891]
  ABCC8:Meglitinides = complex of KCNJ11 tetramer:ABCC8:Mg2+:ADP tetramer, Meglitinides
References, PMID: 15678092, 11716850, 11264248, 12764427, 31067468, 12196472, 10773014, 9739505, 23992284, 11577798, 29108130

Genes (sub-pathways included) (39): A0A6I8PNV7, A0A803J9X5, abcc8, acsl4, adcy5, adcy6, adra2a, adra2c, cd36, gna11, gna14, gnai1, gnai2, gnaq, gnb1, gnb3, gnb4, gnb5, gng10, gng12, gng3, gng4, gng7, gngt1, itpr1, itpr2, itpr3, kcnb1, kcnc2, kcng2, kcns3, plcb1, plcb2, plcb3, prkaca, rapgef3, rapgef4, slc2a1, slc2a2